# Cyanoamino acid metabolism - Polynucleobacter arcticus
KEGG pathway pard00460
Organism: Polynucleobacter arcticus (Prokaryotes > Bacteria > Betaproteobacteria > Polynucleobacter)
Derived from the reference map by orthology, which does not show that the pathway is active here.
Class: Metabolism > Metabolism of other amino acids

Reactions:
* L-Asparagine => L-Aspartate. L-Asparagine + H2O <=> L-Aspartate + Ammonia (R00485, EC 3.5.1.1). Catalysed by L-asparaginase: DN92_07900.
* 3-Cyano-L-alanine => gamma-Glutamyl-beta-cyanoalanine. 3-Cyano-L-alanine + L-Glutamate <=> gamma-Glutamyl-beta-cyanoalanine + H2O (R03970, EC 2.3.2.2). Catalysed by gamma-glutamyltranspeptidase / glutathione hydrolase: DN92_01915.
* 3-Aminopropiononitrile => gamma-Glutamyl-beta-aminopropiononitrile. 3-Aminopropiononitrile + L-Glutamate <=> gamma-Glutamyl-beta-aminopropiononitrile + H2O (R03971, EC 2.3.2.2). Catalysed by gamma-glutamyltranspeptidase / glutathione hydrolase: DN92_01915.
* Glycine <=> L-Serine. 5,10-Methylenetetrahydrofolate + Glycine + H2O <=> Tetrahydrofolate + L-Serine (R00945, EC 2.1.2.1). Catalysed by glycine hydroxymethyltransferase: glyA (DN92_01425).
